One subsystem of SRR22360832_bin.23 (ParkinsonLab/Chicken_microbiome), a genome-scale metabolic model of Candidatus Scatosoma pullistercoris: 10 reactions and 3 genes.

reaction | equation | compartment | EC | gene rule | PMID
4-Hydroxybenzaldehyde:NADP+ oxidoreductase | H2O + NADP + p-Hydroxybenzaldehyde <-> 2 H+ + NADPH + 4-Hydroxybenzoate | cytosol | 1.2.1.7 | k141_92372_5700_4429 | -
benzaldehyde:NADP+ oxidoreductase | H2O + NADP + Benzaldehyde <-> 2 H+ + NADPH + Benzoate | cytosol | 1.2.1.7 | k141_92372_5700_4429 | -
Phenylethylalcohol:NAD+ oxidoreductase | NAD + 2-phenylethanol <-> H+ + NADH + alpha-Tolualdehyde | cytosol | 1.1.1.1 | k141_153752_1405_2619 or k141_187810_1771_2823 | -
4-Hydroxyphenylethanol:NAD+ oxidoreductase | NAD + Tyrosol <-> H+ + NADH + 4-Hydroxyphenylacetaldehyde | cytosol | 1.1.1.1 | k141_153752_1405_2619 or k141_187810_1771_2823 | -
p-Methylbenzaldehyde:NADP+ oxidoreductase | H2O + NADP + p-Tolualdehyde <-> 2 H+ + NADPH + Toluate | cytosol | 1.2.1.7 | k141_92372_5700_4429 | -
Benzaldehyde dehydrogenase | H2O + NAD + p-Tolualdehyde <-> 2 H+ + NADH + Toluate | cytosol | 1.2.1.7 | k141_92372_5700_4429 | -
rxn03934 | H2O + NADP + o-Tolualdehyde <-> 2 H+ + NADPH + o-Toluate | cytosol | 1.2.1.7 | k141_92372_5700_4429 | -
rxn03935 | H2O + NADP + m-Tolualdehyde <-> 2 H+ + NADPH + m-toluate | cytosol | 1.2.1.7 | k141_92372_5700_4429 | -
Benzaldehyde dehydrogenase | H2O + NAD + m-Tolualdehyde <-> 2 H+ + NADH + m-toluate | cytosol | 1.2.1.7 | k141_92372_5700_4429 | -
3-hydroxybenzaldehyde:NADP+ oxidoreductase | H2O + NADP + 3-Hydroxybenzaldehyde <-> 2 H+ + NADPH + 3-Hydroxybenzoate | cytosol | 1.2.1.7 | k141_92372_5700_4429 | -

Subsystem: 2,5-xylenol and 3,5-xylenol degradation